C5-Branched dibasic acid metabolism - Frateuria aurantia
KEGG pathway fau00660
Organism: Frateuria aurantia (Prokaryotes > Bacteria > other Gammaproteobacteria > Frateuria)
Genes are placed on KEGG's reference pathway by orthology. The organism may not use every step.
Class: Metabolism > Carbohydrate metabolism

Isoleucine biosynthesis, pyruvate => 2-oxobutanoate (module M00535, partly present)
Step 1: Pyruvate => (R)-2-Methylmalate. Reaction R07399. No gene is listed for this step.
Step 2: (R)-2-Methylmalate <=> 2-Methylmaleate. (R)-2-Methylmalate <=> 2-Methylmaleate + H2O (R03896, EC 4.2.1.35). Catalysed by 3-isopropylmalate/(R)-2-methylmalate dehydratase large subunit: Fraau_3196; 3-isopropylmalate/(R)-2-methylmalate dehydratase small subunit: Fraau_3197.
Step 3: 2-Methylmaleate <=> D-erythro-3-Methylmalate. 2-Methylmaleate + H2O <=> D-erythro-3-Methylmalate (R03898, EC 4.2.1.35). Catalysed by 3-isopropylmalate/(R)-2-methylmalate dehydratase large subunit: Fraau_3196; 3-isopropylmalate/(R)-2-methylmalate dehydratase small subunit: Fraau_3197.
Step 4: D-erythro-3-Methylmalate <=> 2-Oxobutanoate. 2-Oxobutanoate + CO2 + NADH + H+ <=> D-erythro-3-Methylmalate + NAD+ (R00994, EC 1.1.1.85). Catalysed by 3-isopropylmalate dehydrogenase: Fraau_3198.

Further reactions
- Pyruvate => (S)-2-Acetolactate. (S)-2-Acetolactate + CO2 <=> 2 Pyruvate (R00226, EC 2.2.1.6). Catalysed by acetolactate synthase I/II/III large subunit: Fraau_1250, Fraau_1818, Fraau_2640, Fraau_3200; acetolactate synthase I/III small subunit: Fraau_3201.
- (S)-2-Acetolactate => (R)-Acetoin. (S)-2-Acetolactate <=> (R)-Acetoin + CO2 (R02948, EC 4.1.1.5). Catalysed by acetolactate decarboxylase: Fraau_2639.
- Itaconate <=> Itaconyl-CoA. ATP + Itaconate + CoA <=> ADP + Orthophosphate + Itaconyl-CoA (R02404, EC 6.2.1.5). Catalysed by succinyl-CoA synthetase alpha subunit: Fraau_2899; succinyl-CoA synthetase beta subunit: Fraau_2900.
